Organism: Corynebacterium kalinowskii. Proteins placed by automatic annotation (unreviewed entries).

Other members. Genes: pmt (CKALI_08305, A0A6B8VRM6)

Pathway: protein glycosylation (protein modification) in Corynebacterium kalinowskii.
